L-serine biosynthesis in Alcanivorax profundi

Class: Amino-acid biosynthesis. Proteins placed by automatic annotation (unreviewed entries).

Sub-pathway: L-serine from 3-phospho-D-glycerate
Step 1 of 3: phosphoglycerate dehydrogenase (EC 1.1.1.95); 2-oxoglutarate reductase (EC 1.1.1.399). Genes: D4A39_08730 (A0A418XZV5)
  (2R)-3-phosphoglycerate + NAD(+) = 3-phosphooxypyruvate + NADH + H(+) [RHEA:12641]
  (R)-2-hydroxyglutarate + NAD(+) = 2-oxoglutarate + NADH + H(+) [RHEA:49612]
Step 2 of 3: phosphoserine transaminase (EC 2.6.1.52). Genes: serC (D4A39_00845, A0A418Y1Q2)
  O-phospho-L-serine + 2-oxoglutarate = 3-phosphooxypyruvate + L-glutamate [RHEA:14329]
  4-(phosphooxy)-L-threonine + 2-oxoglutarate = (R)-3-hydroxy-2-oxo-4-phosphooxybutanoate + L-glutamate [RHEA:16573]
Step 3 of 3: phosphoserine phosphatase (EC 3.1.3.3). Genes: serB (D4A39_05995, A0A418XYC6)
  O-phospho-L-serine + H2O = L-serine + phosphate [RHEA:21208]
  O-phospho-D-serine + H2O = D-serine + phosphate [RHEA:24873]
